G1/S transition

Organism: Trifolium pratense
Source: Plant Reactome R-TPR-9640887

Inferred computationally, by protein orthology, from the curated rice pathway; names of forms and residue numbers follow that pathway's proteins.

Parent pathway: Mitosis
Child pathways:
- Assembly of pre-replication complex (followed by: Activation of pre-replication complex)
- Activation of pre-replication complex

Steps in order:

Step 1: Activation of E2F:DP complex
Equation: DP:E2F:RBR -> DP:E2F + phospho-Tp57577_TGAC_v2_gene8543 (LOC123894579)
Takes place in: nucleoplasm
Catalyst: Phospho-CDKA:CycD, cyclin-dependent protein serine/threonine kinase activity (EC 2.7.11.22)
Where:
  DP:E2F:RBR = complex of Homologues of DP transcription factor, Homologues of E2F1, LOC123894579
  Homologues of DP transcription factor = any of Tp57577_TGAC_v2_gene27186, Tp57577_TGAC_v2_gene27184
  Homologues of E2F1 = any of Tp57577_TGAC_v2_gene4664, Tp57577_TGAC_v2_gene23561
  DP:E2F = complex of Homologues of DP transcription factor, Homologues of E2F1
  phospho-Tp57577_TGAC_v2_gene8543 (LOC123894579): with phosphorylated residue
  Phospho-CDKA:CycD = complex of CycD, phospho-Tp57577_TGAC_v2_gene980
  CycD = any of Tp57577_TGAC_v2_gene13485, Homologues of CycD3-2, Homologues of CycD4-1
  Homologues of CycD3-2 = any of LOC123918998, Tp57577_TGAC_v2_gene13859, Tp57577_TGAC_v2_gene28428
  Homologues of CycD4-1 = any of LOC123922384, LOC123914359, LOC123903871
  phospho-Tp57577_TGAC_v2_gene980: with phosphorylated residue

Genes (sub-pathways included) (40): LOC123891118, LOC123894579, LOC123898984, LOC123899749, LOC123903871, LOC123909494, LOC123914333, LOC123914359, LOC123917000, LOC123918998, LOC123919638, LOC123921315, LOC123922384, Tp57577_TGAC_v2_gene13485, Tp57577_TGAC_v2_gene13859, Tp57577_TGAC_v2_gene16152, Tp57577_TGAC_v2_gene17553, Tp57577_TGAC_v2_gene19809, Tp57577_TGAC_v2_gene2021, Tp57577_TGAC_v2_gene20467, Tp57577_TGAC_v2_gene21184, Tp57577_TGAC_v2_gene22445, Tp57577_TGAC_v2_gene23561, Tp57577_TGAC_v2_gene2466, Tp57577_TGAC_v2_gene26572, Tp57577_TGAC_v2_gene26904, Tp57577_TGAC_v2_gene27184, Tp57577_TGAC_v2_gene27186, Tp57577_TGAC_v2_gene28014, Tp57577_TGAC_v2_gene28428, Tp57577_TGAC_v2_gene30513, Tp57577_TGAC_v2_gene31713, Tp57577_TGAC_v2_gene328, Tp57577_TGAC_v2_gene3376, Tp57577_TGAC_v2_gene37845, Tp57577_TGAC_v2_gene38477, Tp57577_TGAC_v2_gene4664, Tp57577_TGAC_v2_gene4912, Tp57577_TGAC_v2_gene6418, Tp57577_TGAC_v2_gene980